# Phytohormone action > strigolactone > biosynthesis > carotenoid cleavage dioxygenase (CCD8)

Organism: Chlamydomonas reinhardtii
Source: MapMan bin assignment (PLAZA 5.0)

Genes assigned to this bin (3):
- CHLRE_02g073900v5 (uncharacterized protein)
- CHLRE_02g073950v5 (uncharacterized protein)
- CHLRE_08g365851v5 (uncharacterized protein)

Identifier: 11.9.1.3
Parent bin: Phytohormone action > strigolactone > biosynthesis
